Odf2
Organism: Rattus norvegicus (translated from human by orthology)
Evidence: text mining, prediction, high-throughput screens or automatic expansion of pathway diagrams; not curated as such by hand
Identifier: Q6AYX5
Protein name: Outer dense fiber protein 2

Text-mined or predicted regulation:
1. Gsk3b acts on Odf2 [NetworKIN; PMID 17570479]
2. Rfx3 induces transcription of Odf2 [ExTRI; PMID 23458833]
3. Transcription factors without a cited paper, each regulates transcription of Odf2: A0A8I5ZMQ8, Egr1, Ets1, Fos, Foxa1, Gata2, Gata3, Tal1, Tfap2c [PAZAR, DoRothEA confidence D]; A0A8I6ASJ8 [ENCODE-proximal]; Elk1, Nfyb, Srebf2 [ReMap, DoRothEA confidence D]